L-asparagine biosynthesis in Myiagra hebetior

Class: Amino-acid biosynthesis. Proteins placed by automatic annotation (unreviewed entries).

Sub-pathway: L-asparagine from L-aspartate (L-Gln route)
Step 1 of 1: asparagine synthase (glutamine-hydrolyzing) (EC 6.3.5.4). Genes: Asns (MYIHEB_R02090, A0A7K9ITH1)
  L-aspartate + L-glutamine + ATP + H2O = L-asparagine + L-glutamate + AMP + diphosphate + H(+) [RHEA:12228]
